Organism: Prauserella rugosa. Proteins placed by automatic annotation (unreviewed entries).

Sub-pathway: S-adenosylmethioninamine from S-adenosyl-L-methionine
Step 1 of 1: adenosylmethionine decarboxylase (EC 4.1.1.50). Genes: speH (JD82_00830, A0A660C678)
  S-adenosyl-L-methionine + H(+) = S-adenosyl 3-(methylsulfanyl)propylamine + CO2 [RHEA:15981]

Pathway: S-adenosylmethioninamine biosynthesis (amine and polyamine biosynthesis) in Prauserella rugosa.
